LPS lipid A biosynthesis in Mangrovibacillus cuniculi

Class: Bacterial outer membrane biogenesis. Proteins placed by automatic annotation (unreviewed entries).

Member: UDP-N-acetylglucosamine diphosphorylase (EC 2.7.7.23); glucosamine-1-phosphate N-acetyltransferase (EC 2.3.1.157). Genes: glmU (G8O30_13950, A0A7S8HGV9)
  N-acetyl-alpha-D-glucosamine 1-phosphate + UTP + H(+) = UDP-N-acetyl-alpha-D-glucosamine + diphosphate [RHEA:13509]
  alpha-D-glucosamine 1-phosphate + acetyl-CoA = N-acetyl-alpha-D-glucosamine 1-phosphate + CoA + H(+) [RHEA:13725]
